Organism: Micromonospora wenchangensis. Proteins placed by automatic annotation (unreviewed entries).

Sub-pathway: L-glutamate from L-proline
Step 1 of 2: proline dehydrogenase (EC 1.5.5.2). Genes: B5D80_23570 (A0A246RH93)
  L-proline + a quinone = (S)-1-pyrroline-5-carboxylate + a quinol + H(+) [RHEA:23784]
Step 2 of 2: L-glutamate gamma-semialdehyde dehydrogenase (EC 1.2.1.88). Genes: B5D80_07115 (A0A246RR15)
  L-glutamate 5-semialdehyde + NAD(+) + H2O = L-glutamate + NADH + 2 H(+) [RHEA:30235]

Pathway: L-proline degradation into L-glutamate (amino-acid degradation) in Micromonospora wenchangensis.
